Organism: Fregetta grallaria. Proteins placed by automatic annotation (unreviewed entries).

Member: molybdopterin molybdotransferase (EC 2.10.1.1); molybdopterin adenylyltransferase (EC 2.7.7.75). Genes: Gphn (FREGRA_R13509, A0A7L3YFM4)
  adenylyl-molybdopterin + molybdate = Mo-molybdopterin + AMP + H(+) [RHEA:35047]
  molybdopterin + ATP + H(+) = adenylyl-molybdopterin + diphosphate [RHEA:31331]
Other members. Genes: Mocs2_1 (FREGRA_R15425, A0A7L3ZE89)

Pathway: molybdopterin biosynthesis (cofactor biosynthesis) in Fregetta grallaria.
